Organism: Rattus norvegicus

Inferred computationally, by protein orthology, from the curated human pathway; names of forms and residue numbers follow that pathway's proteins.

Steps:

Step 1. Kinetochore capture of astral microtubules
Reaction: Kinetochore + 15 Microtubule → Microtubule-bound kinetochore
Compartment: cytosol
Where:
  Kinetochore = complex of KIF18A, Dynein complex, KIF2B, CCAN network, MAPRE1, CDC20, Pafah1b1, CENPE, Nup107-160 complex, CENPF, KIF2C, KIF2A, RANGAP1, Mitotic checkpoint complex, BUB1, SKA1, NDE1, TAOK1, B2RZ23, AHCTF1, RZZ complex, RCC2, PP2A, CLIP1, INCENP, CLASP1, NDEL1, B9D2, KMN network, PLK1, MAD1L1, Sgo1, Chromosome passenger complex, SPDL1, PPP1CC, RPS27, ERCC6L, NUDC, Homologues of SKA2, Sgo2, CKAP5, XPO1, CLASP2, RANBP2
  Dynein complex = complex of 2 DLCs, DHC dimer, 2 DLIs, 2 DICs
  DLCs = any of DYNLL1, DYNLL2
  DHC dimer = complex of 2 Dync1h1
  DLIs = any of Dync1li2, Dync1li1
  DICs = any of Dync1i1, Dync1i2
  CCAN network = complex of CENP-(H,I, K) complex, CENPL, CENPM, CENPT, CENP-O complex, Cenpc, CENPN, Ghost homologue of APITD1
  CENP-(H,I, K) complex = complex of CENPK, CENPI, CENPH
  CENP-O complex = complex of CENPP, CENPO, Cenpu, CENPQ, Itgb3bp
  Nup107-160 complex = complex of NUP85, NUP160, NUP107, NUP133, NUP37, SEC13, NUP43, Ghost homologue of SEH1L-1, NUP98-5
  Mitotic checkpoint complex = complex of MAD2L1, BUB1B, CDC20, Ghost homologue of BUB3
  RZZ complex = complex of ZWILCH, KNTC1, ZW10
  PP2A = complex of PP2A-subunit A, PP2A regulatory subunit B56, PP2A-catalytic subunit C
  PP2A-subunit A = any of Ppp2r1a, Ppp2r1b
  PP2A regulatory subunit B56 = any of Ppp2r5a, Ppp2r5b, PPP2R5D, PPP2R5C homologue D4A1A5, PPP2R5E
  PP2A-catalytic subunit C = any of PPP2CA, PPP2CB
  KMN network = complex of KNL1:ZWINT, Mis12 complex, NDC80 complex
  KNL1:ZWINT = complex of KNL1, ZWINT
  Mis12 complex = complex of MIS12, A0A8I6ADJ6, PMF1, F1M3N2
  NDC80 complex = complex of SPC25, SPC24, NDC80, NUF2
  Chromosome passenger complex = complex of INCENP, AURKB, BIRC5, CDCA8
  Homologues of SKA2 = any of Ska2l1, SKA2
  Microtubule = complex of 13 Microtubule protofilament
  Microtubule-bound kinetochore = complex of Kinetochore, 15 Microtubule
Evidence (PubMed): 17129783, 16622419, 11553716, 17030981, 16622420, 18097444
Leads on, in another pathway, to: EML4 recruits NUDC to mitotic spindle; Kinetochore assembly

Genes (sub-pathways included) (182): A0A8I6A1X1, A0A8I6ADJ6, A0A8I6AIV4, A0A8J8YP33, Actr1a, Ahctf1, Akap9, Alms1, Aurkb, B2RYP8, B2RZ23, B4F7C2, B9d2, Birc5, Bub1, Bub1b, Ccnb1, Ccnb2, Ccnb2-ps2, Ccp110, Cdc20, Cdca5, Cdca8, Cdk1, Cdk5rap2, Cenpc, Cenpe, Cenpf, Cenph, Cenpi, Cenpk, Cenpl, Cenpm, Cenpn, Cenpo, Cenpp, Cenpq, Cenpt, Cenpu, Cep131, Cep135, Cep152, Cep164, Cep192, Cep250, Cep290, Cep41, Cep43, Cep57, Cep63, Cep70, Cep72, Cep76, Cep78, Cetn2, Ckap5, Clasp1, Clasp2, Clip1, Cpap, Csnk1d, Csnk1e, Csnk2a1, Csnk2a2, Csnk2b, D4A1A5, Dctn1, Dctn2, Dync1h1, Dync1i1, Dync1i2, Dync1li1, Dync1li2, Dynll1, Dynll2, Eml4, Ercc6l, F1M3N2, Firrm, Haus1, Haus4, Haus5, Haus6, Haus7, Haus8, Hdac8, Hsp90aa1, Incenp, Itgb3bp, Kif18a, Kif2a, Kif2b, Kif2c, Knl1, Kntc1, Mad1l1, Mad2l1, Mapre1, Mis12, Mzt1, Mzt2, Ncapd2, Ncapg, Ncaph, Ndc80, Nde1, Ndel1, Nedd1, Nek2l1, Ninl, Nme7, Nudc, Nuf2, Numa1, Nup107, Nup133, Nup160, Nup37, Nup43, Nup85, Nup98, Odf2, Ofd1, Pafah1b1, Pcm1, Pcnt, Pds5a, Pds5b, Plk1, Plk4, Pmf1, Ppp1cc, Ppp2ca, Ppp2cb, Ppp2r1a, Ppp2r1b, Ppp2r5a, Ppp2r5b, Ppp2r5d, Ppp2r5e, Prkaca, Prkar2b, Q4KLH7, Ranbp2, Rangap1, Rcc2, Rps27, Sec13, Sfi1, Sgo1, Sgo2, Ska1, Ska2, Ska2l1, Smc1a, Smc2, Smc3, Smc4, Spc24, Spc25, Spdl1, Ssna1, Stag1, Stag2, Taok1, Tuba1a, Tuba4a, Tubb4b, Tubb5, Tubg1, Tubg2, Tubgcp3, Tubgcp4, Tubgcp5, Tubgcp6, Wapl, Xpo1, Ywhae, Ywhag, Zw10, Zwilch, Zwint

Name of the pathway: Mitotic Prometaphase
Reactome R-RNO-68877; GO: mitotic prometaphase (GO:0000236)

Parent pathway: M Phase
Child pathways:
- Condensation of Prometaphase Chromosomes
- Resolution of Sister Chromatid Cohesion
- EML4 and NUDC in mitotic spindle formation
- Recruitment of NuMA to mitotic centrosomes